N-Glycan biosynthesis - Poecilia formosa (Amazon molly)
KEGG pathway pfor00510
Organism: Poecilia formosa (Amazon molly) (Eukaryotes > Animals > Fishes > other Teleostei)
The steps and any description are KEGG's general ones. This genome's genes are matched to them by orthology.
Class: Metabolism > Glycan biosynthesis and metabolism

N-glycans or asparagine-linked glycans are major constituents of glycoproteins in eukaryotes. N-glycans are covalently attached to asparagine with the consensus sequence of Asn-X-Ser/Thr by an N-glycosidic bond, GlcNAc b1- Asn. Biosynthesis of N-glycans begins on the cytoplasmic face of the ER membrane with the transferase reaction of UDP-GlcNAc and the lipid-like precursor P-Dol (dolichol phosphate) to generate GlcNAc a1- PP-Dol. After sequential addition of monosaccharides by ALG glycosyltransferases, the N-glycan precursor is attached by the OST (oligosaccharyltransferase) complex to the polypeptide chain that is being synthesized and translocated through the ER membrane. The protein-bound N-glycan precursor is subsequently trimmed, extended, and modified in the ER and Golgi by a complex series of reactions catalyzed by membrane-bound glycosidases and glycosyltransferases. N-glycans thus synthesized are classified into three types: high-mannose type, complex type, and hybrid type. Defects in N-glycan biosynthesis lead to a variety of human diseases known as congenital disorders of glycosylation.

[N-glycan biosynthesis, complex type (module M00075, complete in this genome)]
1) (GlcNAc)3 (Man)5 (Asn)1 => (GlcNAc)3 (Man)3 (Asn)1. G00013 + 2 H2O <=> G00014 + 2 alpha-D-Mannose (R05984, EC 3.2.1.114). Catalysed by alpha-mannosidase II: man2a1 (103131079), man2a2 (103133657).
2) (GlcNAc)3 (Man)3 (Asn)1 => (GlcNAc)4 (Man)3 (Asn)1. UDP-N-acetyl-D-glucosamine + G00014 <=> UDP + G00015 (R05985, EC 2.4.1.143). Catalysed by alpha-1,6-mannosyl-glycoprotein beta-1,2-N-acetylglucosaminyltransferase: 103148804, mgat2 (103155536).
3) (GlcNAc)4 (Man)3 (Asn)1 => (GlcNAc)5 (Man)3 (Asn)1. UDP-N-acetyl-D-glucosamine + G00015 <=> UDP + G00019 (R05986, EC 2.4.1.144). Catalysed by beta-1,4-mannosyl-glycoprotein beta-1,4-N-acetylglucosaminyltransferase: mgat3b (103156068).
4) From the product of step 2: (GlcNAc)4 (Man)3 (Asn)1 => (GlcNAc)5 (Man)3 (Asn)1. UDP-N-acetyl-D-glucosamine + G00015 <=> UDP + G00020 (R05987, EC 2.4.1.145). Catalysed by alpha-1,3-mannosylglycoprotein beta-1,4-N-acetylglucosaminyltransferase A/B: mgat4b (103130786), 103132418, mgat4a (103140356).
5) (GlcNAc)5 (Man)3 (Asn)1 => (GlcNAc)6 (Man)3 (Asn)1. UDP-N-acetyl-D-glucosamine + G00020 <=> UDP + G00021 (R05991, EC 2.4.1.155). Catalysed by alpha-1,3(6)-mannosylglycoprotein beta-1,6-N-acetyl-glucosaminyltransferase: mgat5 (103141415), 103152097; mannosyl alpha-1,6-glycoprotein beta-1,6-N-acetyl-glucosaminyltransferase, isozyme B: 103150098, mgat5b (103153313).
6) (GlcNAc)6 (Man)3 (Asn)1 => (GlcNAc)7 (Man)3 (Asn)1. UDP-N-acetyl-D-glucosamine + G00021 <=> UDP + G00022 (R05992, EC 2.4.1.201). Catalysed by alpha-1,3-mannosylglycoprotein beta-1,4-N-acetylglucosaminyltransferase C: mgat4c (103147598), 103147605, 103150232.
7) From the product of step 2: (GlcNAc)4 (Man)3 (Asn)1 => Core fucose. GDP-L-fucose + G00015 <=> GDP + Core fucose (R05988, EC 2.4.1.68). Catalysed by glycoprotein 6-alpha-L-fucosyltransferase: 103133601, fut8b (103133610).
8) Core fucose => (Gal)2 (GlcNAc)4 (LFuc)1 (Man)3 (Asn)1. 2 UDP-D-galactose + Core fucose <=> 2 UDP + G00017 (R05989, EC 2.4.1.38). Catalysed by beta-1,4-galactosyltransferase 1: 103130223, 103131055, 103131056, 103135266, b4galt1l (103155973); beta-1,4-galactosyltransferase 2: b4galt2 (103135710); beta-1,4-galactosyltransferase 3: b4galt3 (103149650), 103155289.
9) (Gal)2 (GlcNAc)4 (LFuc)1 (Man)3 (Asn)1 => DS 3. 2 CMP-N-acetylneuraminate + G00017 <=> 2 CMP + DS 3 (R05990, EC 2.4.3.1). Catalysed by beta-galactoside alpha-2,6-sialyltransferase (sialyltransferase 1): st6gal1 (103131043).

[N-glycan precursor trimming (module M00073, complete in this genome)]
1) (Glc)3 (GlcNAc)2 (Man)9 (Asn)1 => (Glc)2 (GlcNAc)2 (Man)9 (Asn)1. H2O + G00009 <=> beta-D-Glucose + G00171 (R05979, EC 3.2.1.106). Catalysed by mannosyl-oligosaccharide glucosidase: mogs (103148467).
2) (Glc)2 (GlcNAc)2 (Man)9 (Asn)1 => (Glc)1 (GlcNAc)2 (Man)9 (Asn)1. H2O + G00171 <=> D-Glucose + G00010 (R05980, EC 3.2.1.207). Catalysed by mannosyl-oligosaccharide alpha-1,3-glucosidase: ganabb (103136895).
3) (Glc)1 (GlcNAc)2 (Man)9 (Asn)1 => (GlcNAc)2 (Man)9 (Asn)1. H2O + G00010 <=> D-Glucose + G00011 (R05981, EC 3.2.1.207). Catalysed by mannosyl-oligosaccharide alpha-1,3-glucosidase: ganabb.
4) (GlcNAc)2 (Man)9 (Asn)1 => (GlcNAc)2 (Man)8 (Asn)1. H2O + G00011 <=> D-Mannose + G10694 (R06722, EC 3.2.1.209). Catalysed by endoplasmic reticulum Man9GlcNAc2 1,2-alpha-mannosidase: 103141937, man1b1a (103155541).
5) (GlcNAc)2 (Man)8 (Asn)1 => (GlcNAc)2 (Man)5 (Asn)1. G10694 + 3 H2O <=> G00012 + 3 D-Mannose (R12479, EC 3.2.1.113). Catalysed by mannosyl-oligosaccharide alpha-1,2-mannosidase: 103139292, man1a2 (103152143), man1a1 (103152699).

[N-glycan precursor biosynthesis (module M00055, partly present)]
1) Dolichyl phosphate => N-Acetyl-D-glucosaminyldiphosphodolichol. UDP-N-acetyl-alpha-D-glucosamine + Dolichyl phosphate <=> UMP + N-Acetyl-D-glucosaminyldiphosphodolichol (R05969, EC 2.7.8.15). Catalysed by UDP-N-acetylglucosamine--dolichyl-phosphate N-acetylglucosaminephosphotransferase: dpagt1 (103145670).
2) N-Acetyl-D-glucosaminyldiphosphodolichol => N,N'-Chitobiosyldiphosphodolichol. UDP-N-acetyl-D-glucosamine + N-Acetyl-D-glucosaminyldiphosphodolichol <=> UDP + N,N'-Chitobiosyldiphosphodolichol (R05970, EC 2.4.1.141). Catalysed by beta-1,4-N-acetylglucosaminyltransferase: alg13 (103130132); beta-1,4-N-acetylglucosaminyltransferase: alg14 (103155030).
3) N,N'-Chitobiosyldiphosphodolichol => (GlcNAc)2 (Man)1 (PP-Dol)1. GDP-D-mannose + N,N'-Chitobiosyldiphosphodolichol <=> GDP + G00003 (R05972, EC 2.4.1.142). Catalysed by beta-1,4-mannosyltransferase: alg1 (103132206).
4) (GlcNAc)2 (Man)1 (PP-Dol)1 => (GlcNAc)2 (Man)2 (PP-Dol)1. GDP-D-mannose + G00003 <=> GDP + G00004 (R05973, EC 2.4.1.132). Catalysed by alpha-1,3/alpha-1,6-mannosyltransferase: alg2 (103140872).
5) (GlcNAc)2 (Man)2 (PP-Dol)1 => (GlcNAc)2 (Man)3 (PP-Dol)1. GDP-D-mannose + G00004 <=> GDP + G00005 (R06238, EC 2.4.1.257). Catalysed by alpha-1,3/alpha-1,6-mannosyltransferase: alg2.
6) (GlcNAc)2 (Man)3 (PP-Dol)1 => (GlcNAc)2 (Man)4 (PP-Dol)1. G00005 + GDP-D-mannose <=> G10526 + GDP (R06127, EC 2.4.1.131). Catalysed by alpha-1,2-mannosyltransferase: alg11 (103147127), 103156459.
7) (GlcNAc)2 (Man)4 (PP-Dol)1 => (GlcNAc)2 (Man)5 (PP-Dol)1. G10526 + GDP-D-mannose <=> G00006 + GDP (R06128, EC 2.4.1.131). Catalysed by alpha-1,2-mannosyltransferase: alg11, 103156459.
8) (GlcNAc)2 (Man)5 (PP-Dol)1 => (GlcNAc)2 (Man)6 (PP-Dol)1. Dolichyl phosphate D-mannose + G00006 <=> Dolichyl phosphate + G10595 (R06258, EC 2.4.1.258). Catalysed by alpha-1,3-mannosyltransferase: alg3 (103148942).
9) (GlcNAc)2 (Man)6 (PP-Dol)1 => (GlcNAc)2 (Man)7 (PP-Dol)1. Dolichyl phosphate D-mannose + G10595 <=> Dolichyl phosphate + G10596 (R06259, EC 2.4.1.259). Catalysed by alpha-1,2-mannosyltransferase: alg9 (103141116).
10) (GlcNAc)2 (Man)7 (PP-Dol)1 => (GlcNAc)2 (Man)8 (PP-Dol)1. Reaction R06260. No gene is listed for this step.
11) (GlcNAc)2 (Man)8 (PP-Dol)1 => (GlcNAc)2 (Man)9 (PP-Dol)1. Dolichyl phosphate D-mannose + G10597 <=> Dolichyl phosphate + G00007 (R06261, EC 2.4.1.261). Catalysed by alpha-1,2-mannosyltransferase: alg9.
12) From the substrate of step 1: Dolichyl phosphate => Dolichyl beta-D-glucosyl phosphate. UDP-glucose + Dolichyl phosphate <=> UDP + Dolichyl beta-D-glucosyl phosphate (R01005, EC 2.4.1.117). Catalysed by dolichyl-phosphate beta-glucosyltransferase: 103140070, alg5 (103140128).
13) Dolichyl beta-D-glucosyl phosphate + (GlcNAc)2 (Man)9 (PP-Dol)1 => (Glc)1 (GlcNAc)2 (Man)9 (PP-Dol)1. Dolichyl D-glucosyl phosphate + G00007 <=> Dolichyl phosphate + G10598 (R06262, EC 2.4.1.267). Catalysed by alpha-1,3-glucosyltransferase: alg6 (103137218).
14) (Glc)1 (GlcNAc)2 (Man)9 (PP-Dol)1 => (Glc)2 (GlcNAc)2 (Man)9 (PP-Dol)1. Dolichyl D-glucosyl phosphate + G10598 <=> Dolichyl phosphate + G10599 (R06263, EC 2.4.1.265). Catalysed by alpha-1,3-glucosyltransferase: alg8 (103129744).
15) (Glc)2 (GlcNAc)2 (Man)9 (PP-Dol)1 => (Glc)3 (GlcNAc)2 (Man)9 (PP-Dol)1. Dolichyl D-glucosyl phosphate + G10599 <=> Dolichyl phosphate + G00008 (R06264, EC 2.4.1.256). Catalysed by alpha-1,2-glucosyltransferase: alg10 (103155884).

[Further reactions]
(Glc)3 (GlcNAc)2 (Man)9 (PP-Dol)1 + Protein asparagine => Dolichyl diphosphate + (Glc)3 (GlcNAc)2 (Man)9 (Asn)1. Protein asparagine + G00008 <=> Dolichyl diphosphate + G00009 (R05976, EC 2.4.99.18). Catalysed by dolichyl-diphosphooligosaccharide---protein glycosyltransferase: 103136961, stt3a (103142125), 103144446; dolichyl-diphosphooligosaccharide---protein glycosyltransferase subunit 1 (ribophorin I): rpn1 (103145772); dolichyl-diphosphooligosaccharide---protein glycosyltransferase subunit 2 (ribophorin II): rpn2 (103144071), 103144103; dolichyl-diphosphooligosaccharide---protein glycosyltransferase subunit DAD1/OST2: dad1 (103138430); dolichyl-diphosphooligosaccharide---protein glycosyltransferase subunit DDOST/WBP1: ddost (103150462); dolichyl-diphosphooligosaccharide---protein glycosyltransferase subunit MAGT1/TUSC3: 103130314, 103148419, 103148420; oligosaccharyltransferase complex subunit OSTC: ostc (103143401); transmembrane protein 258: tmem258 (103141294); dolichyl-diphosphooligosaccharide--protein glycosyltransferase subunit KCP2: krtcap2 (103140795).
Dolichol => Dolichyl phosphate. CTP + Dolichol <=> CDP + Dolichyl phosphate (R01018, EC 2.7.1.108). Catalysed by dolichol kinase: dolk (103151460).
GDP-mannose + Dolichyl phosphate => Dolichyl phosphate D-mannose. GDP-mannose + Dolichyl phosphate <=> GDP + Dolichyl phosphate D-mannose (R01009, EC 2.4.1.83). Catalysed by dolichol-phosphate mannosyltransferase: dpm1 (103151304), 103156110; dolichol phosphate-mannose biosynthesis regulatory protein: dpm2 (103153950); dolichol-phosphate mannosyltransferase subunit 3: dpm3 (103144484).
(GlcNAc)2 (Man)5 (Asn)1 => (GlcNAc)3 (Man)5 (Asn)1. UDP-N-acetyl-D-glucosamine + G00012 <=> UDP + G00013 (R05983, EC 2.4.1.101). Catalysed by alpha-1,3-mannosyl-glycoprotein beta-1,2-N-acetylglucosaminyltransferase: mgat1b (103130700), mgat1a (103154658).
Dolichyl diphosphate => Dolichyl phosphate. Dolichyl diphosphate + H2O <=> Dolichyl phosphate + Orthophosphate (R01004, EC 3.6.1.43). Catalysed by dolichyldiphosphatase: dolpp1 (103151469), 103151472.
Polyprenol => Dolichol. Dolichol + NADP+ <=> Polyprenol + NADPH + H+ (R12299, EC 1.3.1.94). Catalysed by 3-oxo-5-alpha-steroid 4-dehydrogenase 3 / polyprenol reductase: srd5a3 (103137113).
Polyprenol => ditrans,polycis-Polyprenal. Polyprenol + NAD+ <=> ditrans,polycis-Polyprenal + NADH + H+ (R13402, EC 1.1.1.441). Catalysed by polyprenol dehydrogenase [NAD(P)H]: 103141457, 103156196, dhrsx (103156197).
ditrans,polycis-Polyprenal => Dolichal. Dolichal + NADP+ <=> ditrans,polycis-Polyprenal + NADPH + H+ (R13444, EC 1.3.1.94). Catalysed by 3-oxo-5-alpha-steroid 4-dehydrogenase 3 / polyprenol reductase: srd5a3.
Dolichal => Dolichol. Dolichol + NADP+ <=> Dolichal + NADPH + H+ (R13403, EC 1.1.1.441). Catalysed by polyprenol dehydrogenase [NAD(P)H]: 103141457, 103156196, dhrsx.

[Interactions and regulation (reference wiring, genes placed by orthology)]
man1b1a/103141937 [MAN1B] is linked to man1a2/man1a1/103139292 [MAN1A_C] (relation type not given).
man1a2/man1a1/103139292 [MAN1A_C] is linked to mgat1b/mgat1a (relation type not given).

[Other genes on the map]
st6gal2a (103140339): beta-galactoside alpha-2,6-sialyltransferase 2 isoform X2 [K00779; EC 2.4.3.1]

[Compounds on the reference map, across all species]
GDP-mannose; Dolichyl phosphate; Dolichol; Dolichyl diphosphate; Dolichyl beta-D-glucosyl phosphate; Protein asparagine; Dolichyl phosphate D-mannose; Polyprenol; ditrans,polycis-Polyprenal; Dolichal; N-Acetyl-D-glucosaminyldiphosphodolichol; N,N'-Chitobiosyldiphosphodolichol; (GlcNAc)2 (Man)1 (PP-Dol)1; (GlcNAc)2 (Man)2 (PP-Dol)1; (GlcNAc)2 (Man)3 (PP-Dol)1; (GlcNAc)2 (Man)5 (PP-Dol)1; (GlcNAc)2 (Man)9 (PP-Dol)1; (Glc)3 (GlcNAc)2 (Man)9 (PP-Dol)1; (Glc)3 (GlcNAc)2 (Man)9 (Asn)1; (Glc)1 (GlcNAc)2 (Man)9 (Asn)1; (GlcNAc)2 (Man)9 (Asn)1; (GlcNAc)2 (Man)5 (Asn)1; (GlcNAc)3 (Man)5 (Asn)1; (GlcNAc)3 (Man)3 (Asn)1; (GlcNAc)4 (Man)3 (Asn)1; Core fucose; (Gal)2 (GlcNAc)4 (LFuc)1 (Man)3 (Asn)1; DS 3; (GlcNAc)5 (Man)3 (Asn)1; (GlcNAc)5 (Man)3 (Asn)1; (GlcNAc)6 (Man)3 (Asn)1; (GlcNAc)7 (Man)3 (Asn)1; (Glc)2 (GlcNAc)2 (Man)9 (Asn)1; (GlcNAc)2 (Man)4 (PP-Dol)1; (GlcNAc)2 (Man)6 (PP-Dol)1; (GlcNAc)2 (Man)7 (PP-Dol)1; (GlcNAc)2 (Man)8 (PP-Dol)1; (Glc)1 (GlcNAc)2 (Man)9 (PP-Dol)1; (Glc)2 (GlcNAc)2 (Man)9 (PP-Dol)1; (GlcNAc)2 (Man)8 (Asn)1

[Modules complete in this genome]
N-glycosylation by oligosaccharyltransferase (M00072)
N-glycan precursor trimming (M00073)
N-glycan biosynthesis, complex type (M00075)

[Related pathways]
Fructose and mannose metabolism; Other glycan degradation; Various types of N-glycan biosynthesis; Mannose type O-glycan biosynthesis; Amino sugar and nucleotide sugar metabolism; Glycosaminoglycan biosynthesis - keratan sulfate; Glycosylphosphatidylinositol (GPI)-anchor biosynthesis; Terpenoid backbone biosynthesis
